# Protein export - Anopheles gambiae (malaria mosquito)
KEGG pathway aga03060
Organism: Anopheles gambiae (malaria mosquito) (Eukaryotes > Animals > Insects > Diptera)
The steps and any description are KEGG's general ones. This genome's genes are matched to them by orthology.
Class: Genetic Information Processing > Folding, sorting and degradation

Genes
OXA1L (1276120): mitochondrial inner membrane protein OXA1L [K03217]
Srp54k (1275923): signal recognition particle subunit SRP54 [K03106; EC 3.6.5.4]
Sec61alpha (1280138): protein transport protein Sec61 subunit alpha [K10956]
Sec61beta (1278377): protein transport protein Sec61 subunit beta [K09481]
Trp1 (1279201): translocation protein SEC62 isoform X1 [K12275]
Sec63 (1269820): translocation protein SEC63 homolog [K09540]
Hsc70-3 (1274027): endoplasmic reticulum chaperone BiP [K09490; EC 5.6.1.10]
Srp9 (1269734): signal recognition particle 9 kDa protein [K03109]
Srp14 (1277643): signal recognition particle 14 kDa protein [K03104]
Srp72 (1281184): signal recognition particle subunit SRP72 [K03108]
Srp68 (1269373): signal recognition particle subunit SRP68 [K03107]
1279366: signal recognition particle 19 kDa protein [K03105]
Srp19 (1270182): signal recognition particle 19 kDa protein [K03105]
SrpRalpha (1271053): signal recognition particle receptor subunit alpha homolog [K13431]
SrpRbeta (1277277): signal recognition particle receptor subunit beta [K12272]
1276451: ATPase ASNA1 homolog isoform X1 [K01551; EC 7.3.2.7, 7.3.-.-]
1272148: Golgi to ER traffic protein 4 homolog isoform X2 [K23387]
1273574: uncharacterized protein LOC1273574 [K23388]
1272901: small glutamine-rich tetratricopeptide repeat-containing protein beta [K16365]
133392266: guided entry of tail-anchored proteins factor 1-like [K22384]
1270889: guided entry of tail-anchored proteins factor 1 [K22384]
1274277: transmembrane protein 208 [K27164]
Spase12 (1274446): signal peptidase complex subunit 1 [K12946; EC 3.4.-.-]
Spase25 (1280809): signal peptidase complex subunit 2 [K12947; EC 3.4.-.-]
twr (1273745): signal peptidase complex catalytic subunit SEC11A [K13280; EC 3.4.21.89]
tinc (1281479): protein tincar isoform X1 [K13280; EC 3.4.21.89]
3290502: mitochondrial inner membrane protease subunit 1 [K09647; EC 3.4.21.-]
1269784: mitochondrial inner membrane protease subunit 2 [K09648; EC 3.4.21.-]
